# Oxidative phosphorylation - Streptomyces bungoensis E-12
KEGG pathway sbun00190
Organism: Streptomyces bungoensis E-12
Projected from a reference pathway through KEGG orthologs, so not all of it need apply to this organism.
Only part of this genome's gene assignments is listed here.
Class: Metabolism > Energy metabolism

Reactions
* Ubiquinone + NADH + H+ => Ubiquinol + NAD+. Ubiquinone + NADH + H+ + 4 H+ <=> Ubiquinol + NAD+ + 4 H+ (R11945, EC 7.1.1.2). Catalysed by NADH-quinone oxidoreductase subunit D: ACETH9_39850; NADH-quinone oxidoreductase subunit F: nuoF (ACETH9_41430).

Other genes on the map
* atpE (ACETH9_49440): F-type H+-transporting ATPase subunit c [K02110]
* atpA (ACETH9_49470): F-type H+/Na+-transporting ATPase subunit alpha [K02111; EC 7.1.2.2, 7.2.2.1]
* coxB (ACETH9_19530): cytochrome c oxidase subunit II [K02275; EC 7.1.1.9]
* ppk2_1 (ACETH9_69790): polyphosphate kinase [K22468; EC 2.7.4.34]

Modules complete in this genome
* NADH:quinone oxidoreductase, prokaryotes (M00144)
* Cytochrome c oxidase, prokaryotes (M00155)
* F-type ATPase, prokaryotes and chloroplasts (M00157)
